# Plant hormone signal transduction - Hibiscus syriacus (Rose-of-Sharon) (part 2 of 3)
KEGG pathway hsyr04075
Organism: Hibiscus syriacus (Rose-of-Sharon) (Eukaryotes > Plants > Eudicots > Mallow family)
Genes are placed on KEGG's reference pathway by orthology. The organism may not use every step.

Genes:
  120147990: indole-3-pyruvate monooxygenase YUCCA6-like [K11816; EC 1.14.13.168]
  120150126: indole-3-pyruvate monooxygenase YUCCA6-like [K11816; EC 1.14.13.168]
  120150281: probable indole-3-pyruvate monooxygenase YUCCA4 isoform X1 [K11816; EC 1.14.13.168]
  120152164: probable indole-3-pyruvate monooxygenase YUCCA8 [K11816; EC 1.14.13.168]
  120153428: probable indole-3-pyruvate monooxygenase YUCCA10 [K11816; EC 1.14.13.168]
  120153574: probable indole-3-pyruvate monooxygenase YUCCA5 [K11816; EC 1.14.13.168]
  120156593: indole-3-pyruvate monooxygenase YUCCA2-like [K11816; EC 1.14.13.168]
  120161343: probable indole-3-pyruvate monooxygenase YUCCA4 [K11816; EC 1.14.13.168]
  120165368: probable indole-3-pyruvate monooxygenase YUCCA10 [K11816; EC 1.14.13.168]
  120166465: probable indole-3-pyruvate monooxygenase YUCCA4 [K11816; EC 1.14.13.168]
  120167707: probable indole-3-pyruvate monooxygenase YUCCA8 [K11816; EC 1.14.13.168]
  120169425: probable indole-3-pyruvate monooxygenase YUCCA3 [K11816; EC 1.14.13.168]
  120172313: probable indole-3-pyruvate monooxygenase YUCCA10 [K11816; EC 1.14.13.168]
  120173496: indole-3-pyruvate monooxygenase YUCCA2-like [K11816; EC 1.14.13.168]
  120176841: indole-3-pyruvate monooxygenase YUCCA6-like [K11816; EC 1.14.13.168]
  120182130: probable indole-3-pyruvate monooxygenase YUCCA4 [K11816; EC 1.14.13.168]
  120182140: indole-3-pyruvate monooxygenase YUCCA2-like [K11816; EC 1.14.13.168]
  120188724: probable indole-3-pyruvate monooxygenase YUCCA10 [K11816; EC 1.14.13.168]
  120188879: probable indole-3-pyruvate monooxygenase YUCCA8 [K11816; EC 1.14.13.168]
  120192348: indole-3-pyruvate monooxygenase YUCCA2-like [K11816; EC 1.14.13.168]
  120192450: indole-3-pyruvate monooxygenase YUCCA6-like [K11816; EC 1.14.13.168]
  120192618: probable indole-3-pyruvate monooxygenase YUCCA4 [K11816; EC 1.14.13.168]
  120199644: probable indole-3-pyruvate monooxygenase YUCCA10 [K11816; EC 1.14.13.168]
  120201356: probable indole-3-pyruvate monooxygenase YUCCA4 [K11816; EC 1.14.13.168]
  120207756: indole-3-pyruvate monooxygenase YUCCA6-like [K11816; EC 1.14.13.168]
  120211780: indole-3-pyruvate monooxygenase YUCCA2-like [K11816; EC 1.14.13.168]
  120211889: indole-3-pyruvate monooxygenase YUCCA6-like isoform X1 [K11816; EC 1.14.13.168]
  120218688: indole-3-pyruvate monooxygenase YUCCA2-like [K11816; EC 1.14.13.168]
  120218975: probable indole-3-pyruvate monooxygenase YUCCA4 [K11816; EC 1.14.13.168]
  120135318: transcription factor PIL1-like [K12126]
  120136388: transcription factor APG-like [K12126]
  120157374: transcription factor PIL1-like [K12126]
  120158288: transcription factor APG-like [K12126]
  120163899: transcription factor PIF3-like isoform X1 [K12126]
  120165346: transcription factor PIL1-like isoform X1 [K12126]
  120165389: transcription factor PHYTOCHROME INTERACTING FACTOR-LIKE 15-like [K12126]
  120113741: calcium-dependent protein kinase 26-like [K13412; EC 2.7.11.1]
  120114600: calcium-dependent protein kinase 29-like [K13412; EC 2.7.11.1]
  120115243: calcium-dependent protein kinase 17-like [K13412; EC 2.7.11.1]
  120116027: calcium-dependent protein kinase 13-like [K13412; EC 2.7.11.1]
  120116436: calcium-dependent protein kinase 8-like [K13412; EC 2.7.11.1]
  120117328: CDPK-related kinase 4-like isoform X1 [K13412; EC 2.7.11.1]
  120118943: calcium-dependent protein kinase 28-like [K13412; EC 2.7.11.1]
  120119571: calcium-dependent protein kinase 2-like [K13412; EC 2.7.11.1]
  120121072: calcium-dependent protein kinase 11-like [K13412; EC 2.7.11.1]
  120122129: LOW QUALITY PROTEIN: calcium-dependent protein kinase 2-like [K13412; EC 2.7.11.1]
  120122517: calcium-dependent protein kinase 28-like [K13412; EC 2.7.11.1]
  120123607: calcium-dependent protein kinase 3-like isoform X1 [K13412; EC 2.7.11.1]
  120124477: calcium-dependent protein kinase 7-like [K13412; EC 2.7.11.1]
  120125401: calcium-dependent protein kinase 28-like [K13412; EC 2.7.11.1]
  120125713: CDPK-related kinase 5-like isoform X1 [K13412; EC 2.7.11.1]
  120127145: CDPK-related kinase 5-like [K13412; EC 2.7.11.1]
  120128749: calcium-dependent protein kinase 1-like [K13412; EC 2.7.11.1]
  120130412: calcium-dependent protein kinase 24-like [K13412; EC 2.7.11.1]
  120132045: calcium-dependent protein kinase 17-like [K13412; EC 2.7.11.1]
  120132503: calcium-dependent protein kinase 10-like [K13412; EC 2.7.11.1]
  120132712: calcium-dependent protein kinase 3-like [K13412; EC 2.7.11.1]
  120135421: CDPK-related kinase 3-like [K13412; EC 2.7.11.1]
  120135768: calcium-dependent protein kinase 10-like [K13412; EC 2.7.11.1]
  120136634: calcium-dependent protein kinase 34-like [K13412; EC 2.7.11.1]
  120137841: calcium-dependent protein kinase 28-like [K13412; EC 2.7.11.1]
  120139016: CDPK-related kinase 5 isoform X1 [K13412; EC 2.7.11.1]
  120140799: calcium-dependent protein kinase 10-like [K13412; EC 2.7.11.1]
  120140912: calcium-dependent protein kinase 3-like [K13412; EC 2.7.11.1]
  120141267: CDPK-related kinase 3-like [K13412; EC 2.7.11.1]
  120142048: calcium-dependent protein kinase 17-like [K13412; EC 2.7.11.1]
  120142330: calcium-dependent protein kinase 34-like [K13412; EC 2.7.11.1]
  120142416: calcium-dependent protein kinase 13 [K13412; EC 2.7.11.1]
  120143296: calcium-dependent protein kinase 24-like [K13412; EC 2.7.11.1]
  120143806: calcium-dependent protein kinase 24-like [K13412; EC 2.7.11.1]
  120144213: calcium-dependent protein kinase 7-like [K13412; EC 2.7.11.1]
  120144247: calcium-dependent protein kinase 34-like [K13412; EC 2.7.11.1]
  120145140: calcium-dependent protein kinase 34-like [K13412; EC 2.7.11.1]
  120146563: calcium-dependent protein kinase 32-like [K13412; EC 2.7.11.1]
  120146660: calcium-dependent protein kinase 26-like [K13412; EC 2.7.11.1]
  120147062: calcium and calcium/calmodulin-dependent serine/threonine-protein kinase DMI-3-like [K13412; EC 2.7.11.1]
  120148972: calcium-dependent protein kinase 17-like [K13412; EC 2.7.11.1]
  120150765: calcium-dependent protein kinase 26-like [K13412; EC 2.7.11.1]
  120150816: calcium-dependent protein kinase 13-like [K13412; EC 2.7.11.1]
  120151285: calcium-dependent protein kinase 21-like [K13412; EC 2.7.11.1]
  120153899: calcium-dependent protein kinase 26-like [K13412; EC 2.7.11.1]
  120154226: calcium-dependent protein kinase 1-like [K13412; EC 2.7.11.1]
  120155892: calcium-dependent protein kinase 11-like [K13412; EC 2.7.11.1]
  120158477: CDPK-related kinase 3-like isoform X1 [K13412; EC 2.7.11.1]
  120159591: calcium-dependent protein kinase 28-like isoform X1 [K13412; EC 2.7.11.1]
  120159820: calcium-dependent protein kinase 26-like [K13412; EC 2.7.11.1]
  120160479: calcium-dependent protein kinase 2-like [K13412; EC 2.7.11.1]
  120160838: calcium-dependent protein kinase 24-like [K13412; EC 2.7.11.1]
  120162078: calcium-dependent protein kinase 10-like [K13412; EC 2.7.11.1]
  120167979: calcium-dependent protein kinase 7-like [K13412; EC 2.7.11.1]
  120171457: calcium-dependent protein kinase 26-like [K13412; EC 2.7.11.1]
  120171468: CDPK-related protein kinase-like isoform X1 [K13412; EC 2.7.11.1]
  120171704: calcium-dependent protein kinase 4-like [K13412; EC 2.7.11.1]
  120172653: LOW QUALITY PROTEIN: CDPK-related kinase 5-like [K13412; EC 2.7.11.1]
  120172805: calcium-dependent protein kinase 1-like [K13412; EC 2.7.11.1]
  120172839: calcium-dependent protein kinase 1-like [K13412; EC 2.7.11.1]
  120173301: calcium-dependent protein kinase 1-like [K13412; EC 2.7.11.1]
  120175616: calcium-dependent protein kinase 26-like [K13412; EC 2.7.11.1]
  120177126: calcium-dependent protein kinase 28-like [K13412; EC 2.7.11.1]
  120178727: calcium-dependent protein kinase 26 isoform X1 [K13412; EC 2.7.11.1]
  120180659: calcium-dependent protein kinase 11-like [K13412; EC 2.7.11.1]
  120181255: calcium-dependent protein kinase 10-like [K13412; EC 2.7.11.1]
  120185360: calcium-dependent protein kinase 26-like [K13412; EC 2.7.11.1]
  120185361: calcium-dependent protein kinase 20-like [K13412; EC 2.7.11.1]
  120185668: calcium-dependent protein kinase 28-like [K13412; EC 2.7.11.1]
  120185956: calcium-dependent protein kinase 29-like [K13412; EC 2.7.11.1]
  120187985: calcium-dependent protein kinase 26-like [K13412; EC 2.7.11.1]
  120188016: LOW QUALITY PROTEIN: calcium-dependent protein kinase 20-like [K13412; EC 2.7.11.1]
  120188050: LOW QUALITY PROTEIN: calcium-dependent protein kinase 32-like [K13412; EC 2.7.11.1]
  120190590: calcium-dependent protein kinase 29-like [K13412; EC 2.7.11.1]
  120191217: LOW QUALITY PROTEIN: calcium-dependent protein kinase 21-like [K13412; EC 2.7.11.1]
  120193709: calcium-dependent protein kinase 1-like [K13412; EC 2.7.11.1]
  120194429: calcium-dependent protein kinase 17 [K13412; EC 2.7.11.1]
  120194912: calcium-dependent protein kinase 7-like isoform X1 [K13412; EC 2.7.11.1]
  120195331: calcium-dependent protein kinase 28-like [K13412; EC 2.7.11.1]
  120195844: LOW QUALITY PROTEIN: CDPK-related kinase 1-like [K13412; EC 2.7.11.1]
  120195853: calcium-dependent protein kinase 33-like [K13412; EC 2.7.11.1]
  120196766: calcium-dependent protein kinase 17-like [K13412; EC 2.7.11.1]
  120196943: calcium-dependent protein kinase 28-like [K13412; EC 2.7.11.1]
  120198118: calcium-dependent protein kinase 24-like [K13412; EC 2.7.11.1]
  120198245: calcium-dependent protein kinase 33-like [K13412; EC 2.7.11.1]
  120200194: calcium-dependent protein kinase 10-like [K13412; EC 2.7.11.1]
  120200369: calcium-dependent protein kinase 32-like [K13412; EC 2.7.11.1]
  120202319: calcium-dependent protein kinase 29-like [K13412; EC 2.7.11.1]
  120202504: LOW QUALITY PROTEIN: calcium-dependent protein kinase SK5-like [K13412; EC 2.7.11.1]
  120207581: calcium-dependent protein kinase 26 isoform X1 [K13412; EC 2.7.11.1]
  120208117: CDPK-related kinase 3-like [K13412; EC 2.7.11.1]
  120209005: calcium-dependent protein kinase 26-like [K13412; EC 2.7.11.1]
  120211221: CDPK-related kinase 5-like [K13412; EC 2.7.11.1]
  120212712: calcium-dependent protein kinase 24-like [K13412; EC 2.7.11.1]
  120214576: calcium-dependent protein kinase 20-like [K13412; EC 2.7.11.1]
  120218172: calcium-dependent protein kinase 24-like [K13412; EC 2.7.11.1]
  120191478: mitogen-activated protein kinase kinase 5-like [K13413; EC 2.7.12.2]
  120194422: mitogen-activated protein kinase kinase 5-like [K13413; EC 2.7.12.2]
  120122403: protein BRASSINOSTEROID INSENSITIVE 1-like [K13415; EC 2.7.10.1, 2.7.11.1]
  120136238: protein BRASSINOSTEROID INSENSITIVE 1-like [K13415; EC 2.7.10.1, 2.7.11.1]
  120181660: protein BRASSINOSTEROID INSENSITIVE 1-like [K13415; EC 2.7.10.1, 2.7.11.1]
  120184568: protein BRASSINOSTEROID INSENSITIVE 1-like [K13415; EC 2.7.10.1, 2.7.11.1]
  120199856: systemin receptor SR160-like [K13415; EC 2.7.10.1, 2.7.11.1]
  120202524: protein BRASSINOSTEROID INSENSITIVE 1-like [K13415; EC 2.7.10.1, 2.7.11.1]
  120149694: BRASSINOSTEROID INSENSITIVE 1-associated receptor kinase 1-like isoform X1 [K13416; EC 2.7.10.1, 2.7.11.1]
  120150866: BRASSINOSTEROID INSENSITIVE 1-associated receptor kinase 1-like [K13416; EC 2.7.10.1, 2.7.11.1]
  120171427: BRASSINOSTEROID INSENSITIVE 1-associated receptor kinase 1-like isoform X1 [K13416; EC 2.7.10.1, 2.7.11.1]
  120175611: BRASSINOSTEROID INSENSITIVE 1-associated receptor kinase 1-like isoform X1 [K13416; EC 2.7.10.1, 2.7.11.1]
  120214961: BRASSINOSTEROID INSENSITIVE 1-associated receptor kinase 1-like [K13416; EC 2.7.10.1, 2.7.11.1]
  120145174: transcription factor MYC2-like isoform X1 [K13422]
  120160086: transcription factor MYC2-like [K13422]
  120162783: transcription factor MYC2-like [K13422]
  120164221: transcription factor MYC2-like [K13422]
  120165006: transcription factor MYC2-like [K13422]
  120172333: transcription factor MYC2-like [K13422]
  120199492: transcription factor MYC2-like [K13422]
  120134255: pathogenesis-related protein 1 [K13449]
  120136693: pathogenesis-related protein 1 [K13449]
  120142062: pathogenesis-related protein 1 [K13449]
  120155503: pathogenesis-related protein 1 [K13449]
  120155529: pathogenesis-related protein 1 [K13449]
  120157937: pathogenesis-related protein 1 [K13449]
  120199900: pathogenesis-related protein 1 [K13449]
  120202586: pathogenesis-related protein 1 [K13449]
  120203484: pathogenesis-related protein 1 [K13449]
  120203488: pathogenesis-related protein 1 [K13449]
  120115420: coronatine-insensitive protein 1-like [K13463]
  120176299: coronatine-insensitive protein 1-like [K13463]
  120176539: coronatine-insensitive protein 1-like [K13463]
  120205665: coronatine-insensitive protein 1-like [K13463]
  120114814: protein TIFY 3B-like [K13464]
  120166605: protein TIFY 10A-like [K13464]
  120176129: protein TIFY 9-like isoform X1 [K13464]
  120178795: protein TIFY 6B-like [K13464]
  120179711: protein TIFY 10B-like [K13464]
  120184083: protein TIFY 6B-like [K13464]
  120216990: protein TIFY 11B-like [K13464]
  120204321: auxin transporter-like protein 3 [K13946]
  120113837: transcription factor TGAL1-like isoform X1 [K14431]
  120116345: transcription factor TGA9-like isoform X1 [K14431]
  120122922: transcription factor TGA4-like isoform X1 [K14431]
  120124506: transcription factor TGA9-like [K14431]
  120126072: bZIP transcription factor TGA10-like isoform X1 [K14431]
  120126318: transcription factor TGA3-like [K14431]
  120129482: transcription factor TGA2-like isoform X1 [K14431]
  120129531: transcription factor TGA9-like [K14431]
  120130478: transcription factor TGA1-like isoform X1 [K14431]
  120132415: transcription factor TGA1-like [K14431]
  120135621: bZIP transcription factor TGA10-like [K14431]
  120138046: transcription factor TGA4-like isoform X1 [K14431]
  120142068: transcription factor TGA9-like isoform X1 [K14431]
  120144135: transcription factor TGA9-like isoform X1 [K14431]
  120144998: transcription factor TGAL1-like [K14431]
  120145079: transcription factor TGA9-like [K14431]
  120146637: bZIP transcription factor TGA10-like [K14431]
  120148112: bZIP transcription factor TGA10-like [K14431]
  120151358: transcription factor TGA2-like [K14431]
  120153776: transcription factor TGA2-like isoform X1 [K14431]
  120154007: transcription factor TGA2.3-like isoform X1 [K14431]
  120155339: bZIP transcription factor TGA10-like [K14431]
  120155593: bZIP transcription factor TGA10-like [K14431]
  120155658: transcription factor TGA3-like isoform X1 [K14431]
  120158002: transcription factor HBP-1b(c38)-like [K14431]
  120159654: transcription factor TGA1-like [K14431]
  120159919: transcription factor TGA9-like [K14431]
  120160942: transcription factor TGA3-like [K14431]
  120162418: transcription factor TGA2-like [K14431]
  120169599: transcription factor TGA4-like [K14431]
  120181130: transcription factor TGA2.3-like [K14431]
  120184025: transcription factor TGA2.3-like [K14431]
  120187400: transcription factor TGA2.3-like [K14431]
  120195225: transcription factor TGA3-like isoform X1 [K14431]
  120197838: transcription factor TGA3-like [K14431]
  120203100: transcription factor TGA7-like [K14431]
  120203800: transcription factor TGA2.3-like [K14431]
  120213161: transcription factor TGA2-like isoform X1 [K14431]
  120215589: transcription factor TGA3-like [K14431]
  120216979: bZIP transcription factor TGA10-like isoform X1 [K14431]
  120118467: ABSCISIC ACID-INSENSITIVE 5-like protein 2 [K14432]
  120119056: protein FD-like [K14432]
  120121289: bZIP transcription factor 46-like isoform X1 [K14432]
  120121394: protein FD-like [K14432]
  120122771: protein FD-like [K14432]
  120125987: protein ABSCISIC ACID-INSENSITIVE 5-like [K14432]
  120130147: ABSCISIC ACID-INSENSITIVE 5-like protein 2 [K14432]
  120134204: ABSCISIC ACID-INSENSITIVE 5-like protein 7 [K14432]
  120134609: G-box-binding factor 4-like isoform X1 [K14432]
  120142066: ABSCISIC ACID-INSENSITIVE 5-like protein 1 [K14432]
  120143259: ABSCISIC ACID-INSENSITIVE 5-like protein 2 isoform X1 [K14432]
  120144145: LOW QUALITY PROTEIN: ABSCISIC ACID-INSENSITIVE 5-like protein 1 [K14432]
  120145052: ABSCISIC ACID-INSENSITIVE 5-like protein 7 [K14432]
  120145900: protein ABSCISIC ACID-INSENSITIVE 5-like [K14432]
  120147334: LOW QUALITY PROTEIN: G-box-binding factor 4-like [K14432]
  120151580: ABSCISIC ACID-INSENSITIVE 5-like protein 7 [K14432]
  120152653: ABSCISIC ACID-INSENSITIVE 5-like protein 5 [K14432]
  120157600: ABSCISIC ACID-INSENSITIVE 5-like protein 5 [K14432]
  120157718: ABSCISIC ACID-INSENSITIVE 5-like protein 2 [K14432]
  120159920: ABSCISIC ACID-INSENSITIVE 5-like protein 1 [K14432]
  120166802: bZIP transcription factor 46-like [K14432]
  120168260: bZIP transcription factor 23-like isoform X1 [K14432]
  120171590: ABSCISIC ACID-INSENSITIVE 5-like protein 4 isoform X1 [K14432]
  120176809: bZIP transcription factor 46-like [K14432]
  120176990: ABSCISIC ACID-INSENSITIVE 5-like protein 5 [K14432]
  120178150: ABSCISIC ACID-INSENSITIVE 5-like protein 7 [K14432]
  120180768: ABSCISIC ACID-INSENSITIVE 5-like protein 2 isoform X1 [K14432]
  120180891: protein ABSCISIC ACID-INSENSITIVE 5-like [K14432]
  120182391: bZIP transcription factor 46-like isoform X1 [K14432]
  120191207: G-box-binding factor 4-like isoform X1 [K14432]
  120194360: ABSCISIC ACID-INSENSITIVE 5-like protein 5 [K14432]
  120195337: protein FD-like [K14432]
  120199298: ABSCISIC ACID-INSENSITIVE 5-like protein 2 isoform X1 [K14432]
  120199329: ABSCISIC ACID-INSENSITIVE 5-like protein 1 [K14432]
  120203257: ABSCISIC ACID-INSENSITIVE 5-like protein 2 isoform X1 [K14432]
  120203467: G-box-binding factor 4-like isoform X1 [K14432]
  120204950: ABSCISIC ACID-INSENSITIVE 5-like protein 7 isoform X1 [K14432]
  120206751: G-box-binding factor 4-like isoform X1 [K14432]
  120207631: ABSCISIC ACID-INSENSITIVE 5-like protein 7 [K14432]
  120207981: ABSCISIC ACID-INSENSITIVE 5-like protein 2 isoform X1 [K14432]
  120212163: ABSCISIC ACID-INSENSITIVE 5-like protein 3 [K14432]
  120216742: protein FD-like [K14432]
  120120114: auxin-responsive protein IAA13-like [K14484]
  120126715: auxin-responsive protein IAA9-like [K14484]
  120128454: auxin-induced protein 22B-like [K14484]
  120131494: auxin-induced protein AUX22-like [K14484]
  120133363: auxin-responsive protein IAA1-like [K14484]
  120133366: auxin-induced protein 22C-like [K14484]
  120134929: auxin-induced protein 22D-like [K14484]
  120135745: auxin-responsive protein IAA29-like isoform X1 [K14484]
  120149185: auxin-responsive protein IAA29-like isoform X1 [K14484]
  120149313: auxin-responsive protein IAA1-like [K14484]
  120154213: auxin-responsive protein IAA11-like [K14484]
  120156843: auxin-responsive protein IAA28-like isoform X1 [K14484]
  120173677: auxin-responsive protein IAA20-like [K14484]
  120175225: auxin-responsive protein IAA13-like [K14484]
  120176903: uncharacterized protein LOC120176903 [K14484]
  120177070: uncharacterized protein LOC120177070 [K14484]
  120194399: auxin-responsive protein IAA27-like [K14484]
  120208940: auxin-responsive protein IAA16-like [K14484]
  120212301: auxin-responsive protein IAA26-like [K14484]
  120213247: auxin-responsive protein IAA16-like [K14484]
  120213600: auxin-responsive protein IAA4-like [K14484]
  120213854: auxin-responsive protein IAA14-like [K14484]
  120218277: auxin-responsive protein IAA14-like [K14484]
  120218829: auxin-responsive protein IAA27-like isoform X1 [K14484]
  120130921: protein TRANSPORT INHIBITOR RESPONSE 1-like [K14485]
  120133223: protein TRANSPORT INHIBITOR RESPONSE 1-like [K14485]
  120136759: protein TRANSPORT INHIBITOR RESPONSE 1-like [K14485]
  120137017: protein TRANSPORT INHIBITOR RESPONSE 1-like [K14485]
  120141312: protein TRANSPORT INHIBITOR RESPONSE 1-like [K14485]
  120153555: protein TRANSPORT INHIBITOR RESPONSE 1-like [K14485]
  120165149: protein TRANSPORT INHIBITOR RESPONSE 1-like [K14485]
  120189059: protein TRANSPORT INHIBITOR RESPONSE 1-like [K14485]
  120113505: auxin response factor 10-like [K14486]
  120115567: auxin response factor 18-like [K14486]
  120149379: auxin response factor 19-like [K14486]
  120156151: auxin response factor 16-like [K14486]
  120167855: auxin response factor 19-like [K14486]
  120183555: auxin response factor 19-like [K14486]
  120188777: auxin response factor 9-like [K14486]
  120195307: auxin response factor 5-like [K14486]
  120202598: auxin response factor 9-like [K14486]
  120213244: auxin response factor 18-like [K14486]
  120217679: auxin response factor 3-like isoform X1 [K14486]
  120141250: LOW QUALITY PROTEIN: putative indole-3-acetic acid-amido synthetase GH3.9 [K14487]
  120145007: indole-3-acetic acid-amido synthetase GH3.17-like [K14487]
  120159239: indole-3-acetic acid-amido synthetase GH3.6-like [K14487]
  120160211: indole-3-acetic acid-amido synthetase GH3.17-like [K14487]
  120181283: probable indole-3-acetic acid-amido synthetase GH3.1 [K14487]
  120114682: SAUR family protein [K14488]
  120114685: SAUR family protein [K14488]
  120117480: SAUR family protein [K14488]
  120118697: SAUR family protein [K14488]
  120119953: SAUR family protein [K14488]
  120120257: SAUR family protein [K14488]
  120120743: SAUR family protein [K14488]
  120121567: SAUR family protein [K14488]
  120123474: SAUR family protein [K14488]
  120123806: SAUR family protein [K14488]
  120124110: SAUR family protein [K14488]
  120124113: SAUR family protein [K14488]
  120126534: SAUR family protein [K14488]
  120127474: SAUR family protein [K14488]
  120129812: SAUR family protein [K14488]
  120132037: SAUR family protein [K14488]
  120132955: SAUR family protein [K14488]
  120133776: SAUR family protein [K14488]
  120133937: SAUR family protein [K14488]
  120133938: SAUR family protein [K14488]
  120133943: SAUR family protein [K14488]
  120133988: SAUR family protein [K14488]
  120133989: SAUR family protein [K14488]
  120134084: SAUR family protein [K14488]
  120134085: SAUR family protein [K14488]
  120134160: SAUR family protein [K14488]
  120134171: SAUR family protein [K14488]
  120134438: SAUR family protein [K14488]
  120134468: SAUR family protein [K14488]
  120134469: SAUR family protein [K14488]
  120134472: SAUR family protein [K14488]
  120136001: SAUR family protein [K14488]
  120139289: SAUR family protein [K14488]
  120140130: SAUR family protein [K14488]
  120141031: SAUR family protein [K14488]
  120141470: SAUR family protein [K14488]
  120143306: SAUR family protein [K14488]
  120144357: SAUR family protein [K14488]
  120144697: SAUR family protein [K14488]
  120145134: SAUR family protein [K14488]
  120145141: SAUR family protein [K14488]
  120145974: SAUR family protein [K14488]
  120147455: SAUR family protein [K14488]
  120147607: SAUR family protein [K14488]
  120149652: SAUR family protein [K14488]
  120149690: SAUR family protein [K14488]
  120150740: SAUR family protein [K14488]
  120151547: SAUR family protein [K14488]
  120151624: SAUR family protein [K14488]
  120153409: SAUR family protein [K14488]
  120153999: SAUR family protein [K14488]
  120154117: SAUR family protein [K14488]
  120154657: SAUR family protein [K14488]
  120155186: SAUR family protein [K14488]
  120156899: SAUR family protein [K14488]
  120157539: SAUR family protein [K14488]
  120159271: SAUR family protein [K14488]
  120159598: SAUR family protein [K14488]
  120160199: SAUR family protein [K14488]
  120160840: SAUR family protein [K14488]
  120161020: SAUR family protein [K14488]
  120161557: SAUR family protein [K14488]
  120164220: SAUR family protein [K14488]
  120164446: SAUR family protein [K14488]
  120164815: SAUR family protein [K14488]
  120164837: SAUR family protein [K14488]
  120167000: SAUR family protein [K14488]
  120167098: SAUR family protein [K14488]
  120169000: SAUR family protein [K14488]
  120171133: SAUR family protein [K14488]
  120171454: SAUR family protein [K14488]
  120171660: SAUR family protein [K14488]
  120171661: SAUR family protein [K14488]
  120171662: SAUR family protein [K14488]
  120171663: SAUR family protein [K14488]
  120171688: SAUR family protein [K14488]
  120171734: SAUR family protein [K14488]
  120171740: SAUR family protein [K14488]
  120172429: SAUR family protein [K14488]
  120172742: SAUR family protein [K14488]
  120172761: SAUR family protein [K14488]
  120172770: SAUR family protein [K14488]
  120172779: SAUR family protein [K14488]
  120172818: SAUR family protein [K14488]
  120174083: SAUR family protein [K14488]
  120174852: SAUR family protein [K14488]
  120175228: SAUR family protein [K14488]
  120175419: SAUR family protein [K14488]
  120175421: SAUR family protein [K14488]
  120175422: SAUR family protein [K14488]
  120175423: SAUR family protein [K14488]
  120175487: SAUR family protein [K14488]
  120175488: SAUR family protein [K14488]
  120175490: SAUR family protein [K14488]
  120175491: SAUR family protein [K14488]
  120175624: SAUR family protein [K14488]
  120176287: SAUR family protein [K14488]
  120177091: SAUR family protein [K14488]
  120177600: SAUR family protein [K14488]
  120177855: SAUR family protein [K14488]
  120177913: SAUR family protein [K14488]
  120177914: SAUR family protein [K14488]
  120178169: SAUR family protein [K14488]
  120178170: SAUR family protein [K14488]
  120179277: SAUR family protein [K14488]
  120179393: SAUR family protein [K14488]
  120179394: SAUR family protein [K14488]
  120179395: SAUR family protein [K14488]
  120179396: SAUR family protein [K14488]
  120179397: SAUR family protein [K14488]
  120179402: SAUR family protein [K14488]
  120179403: SAUR family protein [K14488]
  120180481: SAUR family protein [K14488]
  120180524: SAUR family protein [K14488]
  120180894: SAUR family protein [K14488]
  120180896: SAUR family protein [K14488]
  120180897: SAUR family protein [K14488]
  120180920: SAUR family protein [K14488]
  120181463: SAUR family protein [K14488]
  120182255: SAUR family protein [K14488]
  120182981: SAUR family protein [K14488]
  120182992: SAUR family protein [K14488]
  120183091: SAUR family protein [K14488]
  120183121: SAUR family protein [K14488]
  120183332: SAUR family protein [K14488]
  120183566: SAUR family protein [K14488]
  120184235: SAUR family protein [K14488]
  120184631: SAUR family protein [K14488]
  120184772: SAUR family protein [K14488]
  120184780: SAUR family protein [K14488]
  120184782: SAUR family protein [K14488]
  120184808: SAUR family protein [K14488]
  120184809: SAUR family protein [K14488]
  120184810: SAUR family protein [K14488]
  120185706: SAUR family protein [K14488]
  120185911: SAUR family protein [K14488]
  120186866: SAUR family protein [K14488]
  120187020: SAUR family protein [K14488]
  120187278: SAUR family protein [K14488]
  120187289: SAUR family protein [K14488]
  120187950: SAUR family protein [K14488]
  120188605: SAUR family protein [K14488]
  120190194: SAUR family protein [K14488]
  120190204: SAUR family protein [K14488]
  120192514: SAUR family protein [K14488]
  120192950: SAUR family protein [K14488]
  120193525: SAUR family protein [K14488]
  120193558: SAUR family protein [K14488]
  120194665: SAUR family protein [K14488]
  120194733: SAUR family protein [K14488]
  120195295: SAUR family protein [K14488]
  120197910: SAUR family protein [K14488]
  120197925: SAUR family protein [K14488]
  120198119: SAUR family protein [K14488]
  120198464: SAUR family protein [K14488]
  120198952: SAUR family protein [K14488]
  120199395: SAUR family protein [K14488]
  120199574: SAUR family protein [K14488]
  120199756: SAUR family protein [K14488]
  120200188: SAUR family protein [K14488]
  120201535: SAUR family protein [K14488]
  120201542: SAUR family protein [K14488]
  120201646: SAUR family protein [K14488]
  120201647: SAUR family protein [K14488]
  120202237: SAUR family protein [K14488]
  120202238: SAUR family protein [K14488]
  120202271: SAUR family protein [K14488]
  120202272: SAUR family protein [K14488]
  120202273: SAUR family protein [K14488]
  120202274: SAUR family protein [K14488]
  120202285: SAUR family protein [K14488]
  120202286: SAUR family protein [K14488]
  120202287: SAUR family protein [K14488]
  120203162: SAUR family protein [K14488]
  120203210: SAUR family protein [K14488]
  120203212: SAUR family protein [K14488]
  120203215: SAUR family protein [K14488]
  120203376: SAUR family protein [K14488]
  120203377: SAUR family protein [K14488]
  120203422: SAUR family protein [K14488]
  120203423: SAUR family protein [K14488]
  120203424: SAUR family protein [K14488]
  120203425: SAUR family protein [K14488]
  120203464: SAUR family protein [K14488]
  120203476: SAUR family protein [K14488]
  120203543: SAUR family protein [K14488]
